A KEGG organism pathway
Organism: Candidatus Nanogingivalaceae bacterium JCVI_28_bin.11 (Prokaryotes > Bacteria > Bacteria incertae sedis > unclassified Nanogingivalaceae)
Genes are placed on KEGG's reference pathway by orthology. The organism may not use every step.
Only part of this genome's gene assignments is listed here.

## Genes
- ftsE (HXK95_001055): cell division transport system ATP-binding protein [K09812]
- HXK95_001605: ABC transporter ATP-binding protein/permease [K18887]

Name of this pathway: ABC transporters - Candidatus Nanogingivalaceae bacterium JCVI_28_bin.11
KEGG pathway nbj02010
Class: Environmental Information Processing > Membrane transport
